Pathway: Starch and sucrose metabolism - Methylorubrum sp. GM97
KEGG pathway metq00500
Organism: Methylorubrum sp. GM97 (Prokaryotes > Bacteria > Alphaproteobacteria > Methylorubrum)
Genes are placed on KEGG's reference pathway by orthology. The organism may not use every step.
Only part of this genome's gene assignments is listed here.
Class: Metabolism > Carbohydrate metabolism

[Glycogen biosynthesis, glucose-1P => glycogen/starch (module M00854, partly present)]
1. D-Glucose 1-phosphate => UDP-glucose. UTP + D-Glucose 1-phosphate <=> Diphosphate + UDP-glucose (R00289, EC 2.7.7.9). Catalysed by UTP--glucose-1-phosphate uridylyltransferase: galU (MSPGM_32370).
2. UDP-glucose => Amylose. Reaction R00292.
3. From the substrate of step 1: D-Glucose 1-phosphate => ADP-glucose. Reaction R00948.
4. ADP-glucose => Amylose. ADP-glucose + Amylose <=> ADP + Amylose (R02421, EC 2.4.1.21). Catalysed by starch synthase: glgA1 (MSPGM_20060).
5. Amylose <=> Starch (R02110, EC 2.4.1.18). Catalysed by 1,4-alpha-glucan branching enzyme: glgB (MSPGM_26690).

[Glycogen degradation, glycogen => glucose-6P (module M00855, partly present)]
1. Starch => D-Glucose 1-phosphate. Starch + Orthophosphate <=> Amylose + D-Glucose 1-phosphate (R02111, EC 2.4.1.1). Catalysed by glycogen phosphorylase: glgP (MSPGM_20080).
2. D-Glucose 1-phosphate <=> D-Glucose 6-phosphate (R08639, EC 5.4.2.2). Catalysed by phosphomannomutase / phosphoglucomutase: manB (MSPGM_41250).

[Further reactions]
  D-Glucose 1-phosphate => CDP-glucose. CTP + D-Glucose 1-phosphate <=> Diphosphate + CDP-glucose (R00956, EC 2.7.7.33). Catalysed by glucose-1-phosphate cytidylyltransferase: ddhA (MSPGM_06890).
  D-Glucose => D-Glucose 6-phosphate. ATP + D-Glucose <=> ADP + D-Glucose 6-phosphate (R00299, EC 2.7.1.2). Catalysed by glucokinase: glk (MSPGM_45140).
  alpha,alpha'-Trehalose 6-phosphate => alpha,alpha-Trehalose. alpha,alpha'-Trehalose 6-phosphate + H2O <=> alpha,alpha-Trehalose + Orthophosphate (R02778, EC 3.1.3.12). Catalysed by trehalose 6-phosphate phosphatase: otsB (MSPGM_45150).
  Cellobiose => D-Glucose. Cellobiose + H2O <=> 2 D-Glucose (R00306, EC 3.2.1.21). Catalysed by beta-glucosidase: MSPGM_24600.
  Cellodextrin => Cellobiose + D-Glucose. Cellodextrin + (n-2) H2O <=> (n-2) D-Glucose + Cellobiose (R02887, EC 3.2.1.21). Catalysed by beta-glucosidase: MSPGM_24600.
  UDP-glucose => Sucrose 6'-phosphate. UDP-glucose + D-Fructose 6-phosphate <=> UDP + Sucrose 6'-phosphate (R00766, EC 2.4.1.14). Catalysed by sucrose-phosphate synthase: sps (MSPGM_01730).
  UDP-glucose => Cellulose. UDP-glucose + Cellulose <=> UDP + Cellulose (R02889, EC 2.4.1.12). Catalysed by cellulose synthase (UDP-forming): celA (MSPGM_12900).
  beta-D-Glucoside => D-Glucose. beta-D-Glucoside + H2O <=> D-Glucose + ROH (R03527, EC 3.2.1.21). Catalysed by beta-glucosidase: MSPGM_24600.
